Organism: Legionella drozanskii LLAP-1. Proteins placed by automatic annotation (unreviewed entries).

Sub-pathway: L-tryptophan from chorismate
Step 1 of 5: anthranilate synthase (EC 4.1.3.27). Genes: trpE (Ldro_0456, A0A0W0TCD7)
  chorismate + L-glutamine = anthranilate + pyruvate + L-glutamate + H(+) [RHEA:21732]
Step 2 of 5: anthranilate phosphoribosyltransferase (EC 2.4.2.18). Genes: trpD (Ldro_1937, A0A0W0SQW4)
  N-(5-phospho-beta-D-ribosyl)anthranilate + diphosphate = 5-phospho-alpha-D-ribose 1-diphosphate + anthranilate [RHEA:11768]
Step 3 of 5: phosphoribosylanthranilate isomerase (EC 5.3.1.24). Genes: trpF (Ldro_0392, A0A0W0TC74)
  N-(5-phospho-beta-D-ribosyl)anthranilate = 1-(2-carboxyphenylamino)-1-deoxy-D-ribulose 5-phosphate [RHEA:21540]
Step 4 of 5: indole-3-glycerol-phosphate synthase (EC 4.1.1.48). Genes: trpC (Ldro_1938, A0A0W0SQW5)
  1-(2-carboxyphenylamino)-1-deoxy-D-ribulose 5-phosphate + H(+) = (1S,2R)-1-C-(indol-3-yl)glycerol 3-phosphate + CO2 + H2O [RHEA:23476]
Step 5 of 5: tryptophan synthase (EC 4.2.1.20). Genes: trpB (Ldro_0391, A0A0W0TBM6), trpA (Ldro_0390, A0A0W0TBS0)
  (1S,2R)-1-C-(indol-3-yl)glycerol 3-phosphate + L-serine = D-glyceraldehyde 3-phosphate + L-tryptophan + H2O [RHEA:10532]

Pathway: L-tryptophan biosynthesis (amino-acid biosynthesis) in Legionella drozanskii LLAP-1.
